A KEGG organism pathway
Organism: Brucella melitensis bv. 1 16M (Prokaryotes > Bacteria > Alphaproteobacteria > Brucella)
The steps and any description are KEGG's general ones. This genome's genes are matched to them by orthology.

## Reactions
- L-Asparagine => L-Aspartate. L-Asparagine + H2O <=> L-Aspartate + Ammonia (R00485, EC 3.5.1.1). Catalysed by L-asparaginase: DK63_1327, DK63_1329.
- Glycine <=> L-Serine. 5,10-Methylenetetrahydrofolate + Glycine + H2O <=> Tetrahydrofolate + L-Serine (R00945, EC 2.1.2.1). Catalysed by glycine hydroxymethyltransferase: DK63_218.

The pathway described above: Cyanoamino acid metabolism - Brucella melitensis bv. 1 16M
KEGG pathway bmel00460
Class: Metabolism > Metabolism of other amino acids
